AMP biosynthesis via de novo pathway in Alkalibaculum sporogenes

Class: Purine metabolism. Proteins placed by automatic annotation (unreviewed entries).

Sub-pathway: AMP from IMP
Step 1 of 2: adenylosuccinate synthase (EC 6.3.4.4). Genes: purA (GC105_05780, A0A6A7K7I0)
  IMP + L-aspartate + GTP = N(6)-(1,2-dicarboxyethyl)-AMP + GDP + phosphate + 2 H(+) [RHEA:15753]
Step 2 of 2: adenylosuccinate lyase (EC 4.3.2.2). Genes: GC105_08390 (A0A6A7K8S7)
  N(6)-(1,2-dicarboxyethyl)-AMP = fumarate + AMP [RHEA:16853]
  (2S)-2-[5-amino-1-(5-phospho-beta-D-ribosyl)imidazole-4-carboxamido]succinate = 5-amino-1-(5-phospho-beta-D-ribosyl)imidazole-4-carboxamide + fumarate [RHEA:23920]
